Pathway: Nitrotoluene degradation - Geodermatophilus obscurus
KEGG pathway gob00633
Organism: Geodermatophilus obscurus (Prokaryotes > Bacteria > Actinomycetota > Geodermatophilus)
Derived from the reference map by orthology, which does not show that the pathway is active here.
Class: Metabolism > Xenobiotics biodegradation and metabolism

Reactions
* Trinitrotoluene => 4-Hydroxylamino-2,6-dinitrotoluene. Trinitrotoluene + 2 NADPH + 2 H+ <=> 4-Hydroxylamino-2,6-dinitrotoluene + 2 NADP+ + H2O (R08014, EC 1.-.-.-). Catalysed by N-ethylmaleimide reductase: Gobs_0157.
* Trinitrotoluene => 4-Hydroxylamino-2,6-dinitrotoluene. Trinitrotoluene + 2 NADH + 2 H+ <=> 4-Hydroxylamino-2,6-dinitrotoluene + 2 NAD+ + H2O (R08017, EC 1.-.-.-). Catalysed by N-ethylmaleimide reductase: Gobs_0157.
* Trinitrotoluene => 2-Hydroxylamino-4,6-dinitrotoluene. Trinitrotoluene + 2 NADH + 2 H+ <=> 2-Hydroxylamino-4,6-dinitrotoluene + 2 NAD+ + H2O (R08042, EC 1.-.-.-). Catalysed by N-ethylmaleimide reductase: Gobs_0157.
